MapMan bin: Multi-process regulation > Programmed Cell Death (PCD) system > vacuole-mediated cell death > cysteine protease (XCP)
Species: Capsicum annuum
Database: MapMan bin assignment (PLAZA 5.0)
Identifier: 27.2.4.4
Parent bin: Multi-process regulation > Programmed Cell Death (PCD) system > vacuole-mediated cell death

Genes assigned to this bin (1):
- CAN.G1330.6
